A KEGG organism pathway
Organism: Astur gentilis (Northern goshawk) (Eukaryotes > Animals > Birds > Accipitriformes)
Projected from a reference pathway through KEGG orthologs, so not all of it need apply to this organism.
Only part of this genome's gene assignments is listed here.

[Interactions and regulation (reference wiring, genes placed by orthology)]
The complex of NOTCH3 + JAG1 induces expression of CCND1.
APLN/APELA activates APLNR/126040342 [APLNR].
APLN/APELA represses expression of TGFBR1 and SERPINE1.
APLNR/126040342 [APLNR] binds GNAI3 group (GNAI3, GNB1, GNB3, GNB5, GNG2, GNG4, GNG5, GNG7, GNG10, GNG12, GNG13, GNGT2, 126037804 [GNG11]), GNB1 group (GNB1, GNB3, GNB5, GNG2, GNG4, GNG5, GNG7, GNG10, GNG12, GNG13, GNGT2, 126035475 [GNAQ], 126037804 [GNG11]) and GNA13 group (GNA13, GNB1, GNB3, GNB5, GNG2, GNG4, GNG5, GNG7, GNG10, GNG12, GNG13, GNGT2, 126037804 [GNG11]).
APLNR/126040342 [APLNR] indirectly induces expression of PIK3C3/PIK3R4.
GNAI3 group activates PIK3CG and PRKCE.
GNAI3 group inhibits ADCY1 group (ADCY1, ADCY2, ADCY3, ADCY5, ADCY6, ADCY7, ADCY8, ADCY9, 126037191 [ADCY10], 126037192 [ADCY10], 126037193 [ADCY10], 126037194 [ADCY10], 126037195 [ADCY10], 126037196 [ADCY10], 126037197 [ADCY10], 126037198 [ADCY10], 126037199 [ADCY10], 126037200 [ADCY10], 126037201 [ADCY10], 126037202 [ADCY10], 126037203 [ADCY10], 126037205 [ADCY10], 126037209 [ADCY10], 126037211 [ADCY10], 126037213 [ADCY10], 126037214 [ADCY10]).
PRKCE activates HRAS group (HRAS, KRAS, NRAS, RRAS2, MRAS), SLC9A1 and MYLK group (MYLK, MYLK3, MYLK2, MYLK4, 126038782 [MYLK]).
MYLK group activates MYL2/MYL3/126038734 [MYL4] by phosphorylation.
HRAS group activates RAF1.
RAF1 activates MAP2K1/MAP2K2 by phosphorylation.
MAP2K1/MAP2K2 activates MAPK1 by phosphorylation.
MAPK1 activates RPS6KB1/RPS6KB2 by phosphorylation.
MAPK1 activates SLC9A1.
RPS6KB1/RPS6KB2 activates RPS6.
ADCY1 group activates 3',5'-Cyclic AMP.
3',5'-Cyclic AMP activates PRKACB/126043167 [PKA].
PRKACB/126043167 [PKA] activates LIPE by phosphorylation.
PIK3CG acts indirectly on AKT2/AKT1/AKT3 (phosphorylation).
AKT2/AKT1/AKT3 activates NOS1/NOS2/NOS3, MAPK1 and PDE3B by phosphorylation.
AKT2/AKT1/AKT3 indirectly activates MTOR.
NOS1/NOS2/NOS3 activates Nitric oxide.
MTOR activates RPS6KB1/RPS6KB2 by phosphorylation.
MAPK1 activates RPS6KB1/RPS6KB2.
MAPK1 induces expression of EGR1 and JAG1.
JAG1 binds NOTCH3.
EGR1 induces expression of SPP1.
PDE3B inhibits 3',5'-Cyclic AMP.
GNB1 group activates PRKAA1 group (PRKAA1, PRKAA2, PRKAG2, 126035282 [PRKAA], 126035404 [PRKAA]), HRAS group and PLCB3 group (PLCB3, PLCB1, PLCB4, PLCB2).
PLCB3 group activates D-myo-Inositol 1,4,5-trisphosphate and Diacylglycerol.
Diacylglycerol activates PRKCE.
D-myo-Inositol 1,4,5-trisphosphate activates ITPR1/ITPR2/ITPR3 and RYR1/RYR2/RYR3.
RYR1/RYR2/RYR3 activates Calcium cation.
Calcium cation activates CALML4.
CALML4 activates MYLK group and NOS1/NOS2/NOS3.
PRKAA1 group induces expression of PLIN1.
PRKAA1 group indirectly induces expression of PPARGC1A and KLF2.
PRKAA1 group indirectly represses expression of SPHK2/SPHK1.
PPARGC1A induces expression of NRF1 and TFAM.
KLF2 induces expression of NOS1/NOS2/NOS3.
SPHK2/SPHK1 activates Sphingosine 1-phosphate.
PIK3C3/PIK3R4 binds BECN1.
BECN1 activates MAP1LC3C/126043187 [MAP1LC].
GNA13 group indirectly activates CAMK4/126041759 [CAMK4].
CAMK4/126041759 [CAMK4] inhibits HDAC5/HDAC4 by phosphorylation.
HDAC5/HDAC4 represses expression of MEF2A group (MEF2A, MEF2B, MEF2C, MEF2D, 126035393 [MEF2C]).
MEF2A group induces expression of KLF2.
TGFBR1 activates SMAD2/SMAD3.
SERPINE1 inhibits PLAT.
PLAT inhibits Fibrin.
SMAD2/SMAD3 induces expression of SPHK2/SPHK1, ACTA2 and CCN2.
SMAD2/SMAD3 represses expression of 126040274 [CDH1].
AGTR1 activates SERPINE1.

[Genes]
126038782: myosin light chain kinase, smooth muscle-like isoform X1 [K00907; EC 2.7.11.18]
MYLK (126039981): myosin light chain kinase, smooth muscle isoform X1 [K00907; EC 2.7.11.18]
MYLK3 (126040469): myosin light chain kinase 3 isoform X1 [K00907; EC 2.7.11.18]
MYLK2 (126045851): myosin light chain kinase 2, skeletal/cardiac muscle [K00907; EC 2.7.11.18]
MYLK4 (126048575): myosin light chain kinase family member 4 [K00907; EC 2.7.11.18]
PIK3C3 (126035982): phosphatidylinositol 3-kinase catalytic subunit type 3 isoform X1 [K00914; EC 2.7.1.137]
PLAT (126051569): tissue-type plasminogen activator isoform X1 [K01343; EC 3.4.21.68]
CALML4 (126044113): calmodulin-like protein 4 isoform X1 [K02183]
HRAS (126047240): GTPase HRas [K02833]
RPS6 (126036587): small subunit ribosomal protein S6e [K02991]
SERPINE1 (126034679): plasminogen activator inhibitor 1 [K03982]
AGTR1 (126039603): type-1 angiotensin II receptor [K04166]
126040342: apelin receptor A-like [K04174]
APLNR (126047020): apelin receptor [K04174]
PRKACB (126042137): cAMP-dependent protein kinase catalytic subunit beta isoform X1 [K04345; EC 2.7.11.11]
126043167: cAMP-dependent protein kinase catalytic subunit alpha isoform X1 [K04345; EC 2.7.11.11]
GNG12 (126042225): guanine nucleotide-binding protein G(I)/G(S)/G(O) subunit gamma-12 [K04347]
RAF1 (126049891): RAF proto-oncogene serine/threonine-protein kinase isoform X1 [K04366; EC 2.7.11.1]
MAP2K1 (126043484): dual specificity mitogen-activated protein kinase kinase 1 [K04368; EC 2.7.12.2]
MAP2K2 (126041897): dual specificity mitogen-activated protein kinase kinase 2 [K04369; EC 2.7.12.2]
MAPK1 (126040843): mitogen-activated protein kinase 1 [K04371; EC 2.7.11.24]
126035393: LOW QUALITY PROTEIN: myocyte-specific enhancer factor 2C-like [K04454]
MEF2C (126035700): myocyte-specific enhancer factor 2C isoform X1 [K04454]
AKT2 (126036142): RAC-beta serine/threonine-protein kinase [K04456; EC 2.7.11.1]
AKT1 (126050514): RAC-alpha serine/threonine-protein kinase isoform X1 [K04456; EC 2.7.11.1]
AKT3 (126051764): RAC-gamma serine/threonine-protein kinase isoform X1 [K04456; EC 2.7.11.1]
SMAD2 (126036392): mothers against decapentaplegic homolog 2 [K04500]
CCND1 (126046852): G1/S-specific cyclin-D1 [K04503]
GNB1 (126045246): guanine nucleotide-binding protein G(I)/G(S)/G(T) subunit beta-1 [K04536]
GNB5 (126043792): guanine nucleotide-binding protein subunit beta-5 [K04539]
GNG4 (126051832): guanine nucleotide-binding protein G(I)/G(S)/G(O) subunit gamma-4 [K04541]
GNG5 (126042144): guanine nucleotide-binding protein G(I)/G(S)/G(O) subunit gamma-5 [K04542]
GNG7 (126041729): guanine nucleotide-binding protein G(I)/G(S)/G(O) subunit gamma-7 [K04543]
GNG10 (126036419): guanine nucleotide-binding protein G(I)/G(S)/G(O) subunit gamma-10 [K04545]
126037804: guanine nucleotide-binding protein G(I)/G(S)/G(O) subunit gamma-11 [K04546]
GNG13 (126034028): guanine nucleotide-binding protein G(I)/G(S)/G(O) subunit gamma-13 [K04547]
GNGT2 (126038348): guanine nucleotide-binding protein G(I)/G(S)/G(O) subunit gamma-T2 [K04549]
GNAI3 (126052241): guanine nucleotide-binding protein G(i) subunit alpha-3 [K04630]
126035475: guanine nucleotide-binding protein G(q) subunit alpha isoform X1 [K04634]
GNA13 (126043580): guanine nucleotide-binding protein subunit alpha-13 [K04639]
TGFBR1 (126048765): TGF-beta receptor type-1 [K04674; EC 2.7.11.30]
RPS6KB1 (126040025): ribosomal protein S6 kinase beta-1 isoform X1 [K04688; EC 2.7.11.1]
RPS6KB2 (126047500): LOW QUALITY PROTEIN: ribosomal protein S6 kinase beta-2 [K04688; EC 2.7.11.1]
SPHK2 (126035035): sphingosine kinase 2 [K04718; EC 2.7.1.91]
SPHK1 (126044038): sphingosine kinase 1 [K04718; EC 2.7.1.91]
ITPR1 (126049978): inositol 1,4,5-triphosphate receptor type 1 [K04958]
ITPR2 (126047976): inositol 1,4,5-triphosphate receptor type 2 [K04959]
ITPR3 (126052517): inositol 1,4,5-triphosphate receptor type 3 [K04960]
RYR1 (126035734): ryanodine receptor 1 [K04961]
RYR2 (126051404): ryanodine receptor 2 [K04962]
RYR3 (126049208): ryanodine receptor 3 [K04963]
APLN (126050413): LOW QUALITY PROTEIN: apelin [K05225]
126040274: cadherin-1-like [K05689]
SLC9A1 (126047210): solute carrier family 9 (sodium/hydrogen exchanger), member 1 [K05742]
PLCB3 (126034086): LOW QUALITY PROTEIN: 1-phosphatidylinositol 4,5-bisphosphate phosphodiesterase beta-3 [K05858; EC 3.1.4.11]
PLCB1 (126038741): 1-phosphatidylinositol 4,5-bisphosphate phosphodiesterase beta-1 isoform X1 [K05858; EC 3.1.4.11]
PLCB4 (126038742): 1-phosphatidylinositol 4,5-bisphosphate phosphodiesterase beta-4 isoform X1 [K05858; EC 3.1.4.11]
PLCB2 (126047421): 1-phosphatidylinositol 4,5-bisphosphate phosphodiesterase beta-2 isoform X1 [K05858; EC 3.1.4.11]
CAMK4 (126035845): calcium/calmodulin-dependent protein kinase type IV [K05869; EC 2.7.11.17]
126041759: calcium/calmodulin-dependent protein kinase type IV-like [K05869; EC 2.7.11.17]
JAG1 (126038608): jagged-1 [K06052]
SPP1 (126044735): osteopontin [K06250]
CCN2 (126038981): CCN family member 2 [K06827]
LIPE (126035152): hormone-sensitive lipase [K07188; EC 3.1.1.79]
126035282: 5'-AMP-activated protein kinase catalytic subunit alpha-1-like isoform X1 [K07198; EC 2.7.11.31]
126035404: LOW QUALITY PROTEIN: 5'-AMP-activated protein kinase catalytic subunit alpha-1-like [K07198; EC 2.7.11.31]
PRKAA1 (126035818): 5'-AMP-activated protein kinase catalytic subunit alpha-1 isoform X1 [K07198; EC 2.7.11.31]
PRKAA2 (126042390): 5'-AMP-activated protein kinase catalytic subunit alpha-2 isoform X1 [K07198; EC 2.7.11.31]
PRKAG2 (126038046): 5'-AMP-activated protein kinase subunit gamma-2 [K07200]
PPARGC1A (126036002): alpha peroxisome proliferator-activated receptor gamma coactivator 1-alpha [K07202]
MTOR (126041484): serine/threonine-protein kinase mTOR isoform X1 [K07203; EC 2.7.11.1]
GNB3 (126049050): guanine nucleotide-binding protein G(I)/G(S)/G(T) subunit beta-3 [K07825]
GNG2 (126050717): guanine nucleotide-binding protein G(I)/G(S)/G(O) subunit gamma-2 [K07826]
KRAS (126047787): GTPase KRas [K07827]
NRAS (126051882): GTPase NRas [K07828]
RRAS2 (126047224): Ras-related protein R-Ras2 [K07830]
MRAS (126040335): Ras-related protein M-Ras [K07831]
ADCY1 (126048595): adenylate cyclase type 1 [K08041; EC 4.6.1.1]
ADCY2 (126048732): adenylate cyclase type 2 isoform X1 [K08042; EC 4.6.1.1]
ADCY3 (126046636): adenylate cyclase type 3 [K08043; EC 4.6.1.1]
ADCY5 (126040015): adenylate cyclase type 5 [K08045; EC 4.6.1.1]
ADCY6 (126046312): adenylate cyclase type 6 [K08046; EC 4.6.1.1]
ADCY7 (126041284): adenylate cyclase type 7 isoform X1 [K08047; EC 4.6.1.1]
ADCY8 (126050151): adenylate cyclase type 8 isoform X1 [K08048; EC 4.6.1.1]
ADCY9 (126033989): adenylate cyclase type 9 isoform X1 [K08049; EC 4.6.1.1]
PIK3R4 (126045547): phosphoinositide 3-kinase regulatory subunit 4 [K08333; EC 2.7.11.1]
BECN1 (126038595): beclin [K08334]
PLIN1 (126043480): perilipin-1 [K08768]
EGR1 (126051066): early growth response protein 1 isoform X1 [K09203]
MEF2A (126043384): myocyte-specific enhancer factor 2A isoform X1 [K09260]
MEF2B (126041921): myocyte-specific enhancer factor 2B [K09261]
MEF2D (126040548): myocyte-specific enhancer factor 2D isoform X1 [K09262]
MYL2 (126040761): myosin regulatory light chain 2, ventricular/cardiac muscle isoform [K10351]
126043187: microtubule-associated proteins 1A/1B light chain 3C-like [K10435]
MAP1LC3C (126051470): microtubule-associated proteins 1A/1B light chain 3C [K10435]
126037191: LOW QUALITY PROTEIN: adenylate cyclase type 10-like [K11265; EC 4.6.1.1]
126037192: LOW QUALITY PROTEIN: adenylate cyclase type 10-like [K11265; EC 4.6.1.1]
126037193: LOW QUALITY PROTEIN: adenylate cyclase type 10-like [K11265; EC 4.6.1.1]
126037194: adenylate cyclase type 10-like [K11265; EC 4.6.1.1]
126037195: adenylate cyclase type 10-like [K11265; EC 4.6.1.1]
126037196: adenylate cyclase type 10-like [K11265; EC 4.6.1.1]
126037197: adenylate cyclase type 10-like [K11265; EC 4.6.1.1]
126037198: adenylate cyclase type 10-like [K11265; EC 4.6.1.1]
126037199: adenylate cyclase type 10-like [K11265; EC 4.6.1.1]
126037200: adenylate cyclase type 10-like [K11265; EC 4.6.1.1]
126037201: adenylate cyclase type 10-like [K11265; EC 4.6.1.1]
126037202: adenylate cyclase type 10-like [K11265; EC 4.6.1.1]
126037203: adenylate cyclase type 10-like [K11265; EC 4.6.1.1]
126037205: adenylate cyclase type 10-like [K11265; EC 4.6.1.1]
126037209: LOW QUALITY PROTEIN: adenylate cyclase type 10-like [K11265; EC 4.6.1.1]
126037211: LOW QUALITY PROTEIN: adenylate cyclase type 10-like [K11265; EC 4.6.1.1]
126037213: LOW QUALITY PROTEIN: adenylate cyclase type 10-like [K11265; EC 4.6.1.1]
126037214: LOW QUALITY PROTEIN: adenylate cyclase type 10-like [K11265; EC 4.6.1.1]
HDAC5 (126036910): histone deacetylase 5 [K11406; EC 3.5.1.98]
HDAC4 (126041264): histone deacetylase 4 isoform X1 [K11406; EC 3.5.1.98]
TFAM (126042446): transcription factor A, mitochondrial [K11830]
NRF1 (126044314): nuclear respiratory factor 1 [K11831]
ACTA2 (126042999): actin, aortic smooth muscle [K12313]
MYL3 (126037924): myosin light chain 3 [K12749]
126038734: myosin light chain 4 [K12750]
NOS1 (126041320): nitric oxide synthase, brain [K13240; EC 1.14.13.39]
NOS2 (126039417): nitric oxide synthase, inducible [K13241; EC 1.14.13.39]
NOS3 (126037657): nitric oxide synthase, endothelial [K13242; EC 1.14.13.39]
PDE3B (126046884): cGMP-inhibited 3',5'-cyclic phosphodiesterase B isoform X1 [K13296; EC 3.1.4.17]
KLF2 (126042161): Krueppel-like factor 2 [K17845]
PRKCE (126052591): protein kinase C epsilon type [K18050; EC 2.7.11.13]
NOTCH3 (126037016): Notch 3 [K20995]
PIK3CG (126044463): phosphatidylinositol 4,5-bisphosphate 3-kinase catalytic subunit gamma isoform [K21289; EC 2.7.1.153]
SMAD3 (126043772): mothers against decapentaplegic homolog 3 [K23605]
APELA (126052858): apelin receptor early endogenous ligand [K25355]

This pathway is Apelin signaling pathway - Astur gentilis (Northern goshawk).
KEGG pathway agen04371
Class: Environmental Information Processing > Signal transduction
